Organism: Arabidopsis thaliana
Source: MapMan bin assignment (MapMan store resource 532)

Mediator (3):
ATWHY2, WHY1, WHY3

Mediator (2):
RAD52-2 RAD52-1

Holliday junction resolvase (2):
AT3G43910 AT2G26840

MapMan bin: Cell division > DNA replication > organelle machinery > DNA recombination
Identifier: 13.1.6.7
Parent bin: Cell division > DNA replication > organelle machinery
Child terms with annotated genes: Cell division > DNA replication > organelle machinery > DNA recombination > recombination mediator (Whirly) (3); Cell division > DNA replication > organelle machinery > DNA recombination > recombination mediator (RAD52) (2); Cell division > DNA replication > organelle machinery > DNA recombination > Holliday junction resolvase (MOC1) (2)
